Malonyl-CoA biosynthesis in Streptococcus cuniculipharyngis

Class: Lipid metabolism. Proteins placed by automatic annotation (unreviewed entries).

Sub-pathway: malonyl-CoA from acetyl-CoA
Step 1 of 1: biotin carboxylase (EC 6.3.4.14). Genes: FRX57_02550 (A0A5C5SGR8)
  N(6)-biotinyl-L-lysyl-[protein] + hydrogencarbonate + ATP = N(6)-carboxybiotinyl-L-lysyl-[protein] + ADP + phosphate + H(+) [RHEA:13501]
Step 1 of 1: acetyl-CoA carboxytransferase (EC 2.1.3.15). Genes: FRX57_02540 (A0A5C5SE82), accD (FRX57_02545, A0A5C5SFN6)
  N(6)-carboxybiotinyl-L-lysyl-[protein] + acetyl-CoA = N(6)-biotinyl-L-lysyl-[protein] + malonyl-CoA [RHEA:54728]
